Gut microbiome atlas model msp_0397: Terpenoid backbone biosynthesis
Organism: unclassified Lachnospiraceae (metagenomic species pangenome msp_0397)
15 reactions.
The model file names no subsystems; reactions are grouped by the subsystem or pathway that their identifiers have in BiGG, VMH, KEGG or MetaCyc, so a group may be only a fragment of its pathway.

reaction | equation | compartment | EC | gene rule | PMID
rxn01500: (R)-Mevalonate:NAD+ oxidoreductase (CoA-acetylating) | 2 NAD + CoA + Mevalonic acid ⇌ 2 NADH + 2 H+ + HMG-CoA | cytosol | 1.1.1.88 | - | -
rxn02322: ATP:(R)-5-phosphomevalonate phosphotransferase | ATP + 5-phosphomevalonate ⇌ ADP + 5-diphosphomevalonate | cytosol | 2.7.4.2 | - | -
rxn00829: ATP:(R)-5-diphosphomevalonate carboxy-lyase (dehydrating) | ATP + 5-diphosphomevalonate → ADP + Phosphate + CO2 + Isopentenyldiphosphate | cytosol | 4.1.1.33 | - | -
rxn00830: Isopentenyl-diphosphate delta3-delta2-isomerase | Isopentenyldiphosphate ⇌ DMAPP | cytosol | 5.3.3.2 | - | -
rxn01213: Dimethylallyl-diphosphate:isopentenyl-diphosphate | Isopentenyldiphosphate + DMAPP → PPi + Geranyldiphosphate | cytosol | 2.5.1.1, 2.5.1.10, 2.5.1.29 | - | -
rxn01466: Geranyl-diphosphate:isopentenyl-diphosphate geranyltrans-transferase | Isopentenyldiphosphate + Geranyldiphosphate → PPi + Farnesyldiphosphate | cytosol | 2.5.1.1, 2.5.1.10, 2.5.1.29 | - | -
rxn01486: trans,trans-Farnesyl-diphosphate:isopentenyl-diphosphate | Isopentenyldiphosphate + Farnesyldiphosphate → PPi + Geranylgeranyl diphosphate | cytosol | 2.5.1.29 | - | -
rxn13477: Hexaprenyl-pyrophosphate-synthase | 3 Isopentenyldiphosphate + Farnesyldiphosphate → 3 PPi + all-trans-Hexaprenyl diphosphate | cytosol | 2.5.1.83 | - | -
rxn04308: di-trans,poly-cis-Decaprenyl-diphosphate:isopentenyl-diphosphate | 7 Isopentenyldiphosphate + trans,trans,cis-Geranylgeranyl diphosphate → 7 PPi + Bactoprenyl diphosphate | cytosol | 2.5.1.31 | - | -
rxn03907: CTP: 2-C-Methyl-D-erythritol 4-phosphate cytidylyltransferase | CTP + 2-C-methyl-D-erythritol4-phosphate ⇌ PPi + 4--cytidine5-diphospho-2-C-methyl-D-erythritol | cytosol | 2.7.7.60 | - | -
rxn03908: ATP: 4-(Cytidine 5'-diphospho)-2-C-methyl-D-erythritol | ATP + 4--cytidine5-diphospho-2-C-methyl-D-erythritol ⇌ ADP + 2-phospho-4--cytidine5-diphospho-2-C-methyl-D-erythritol | cytosol | 2.7.1.148 | - | -
rxn03910: 2-Phospho-4-(cytidine 5'-diphospho)-2-C-methyl-D-erythritol | CMP + 2-C-methyl-D-erythritol2-4-cyclodiphosphate → 2-phospho-4--cytidine5-diphospho-2-C-methyl-D-erythritol | cytosol | 4.6.1.12 | - | -
rxn14070: (E)-4-hydroxy-3-methylbut-2-en-1-yl-diphosphate:oxidized ferredoxinoxidoreductase (hydrating) | 2-C-methyl-D-erythritol2-4-cyclodiphosphate + 2 Reducedferredoxin ⇌ H2O + 1-Hydroxy-2-methyl-2-butenyl 4-diphosphate + 2 Oxidizedferredoxin | cytosol | 1.17.7.1 | - | -
rxn04113: isopentenyl-diphosphate:NAD(P)+ oxidoreductase | NADPH + H+ + 1-Hydroxy-2-methyl-2-butenyl 4-diphosphate → H2O + NADP + Isopentenyldiphosphate | cytosol | 1.17.1.2 | - | -
rxn08352: 1-hydroxy-2-methyl-2-(E)-butenyl 4-diphosphate reductase (dmpp) | NADH + H+ + 1-Hydroxy-2-methyl-2-butenyl 4-diphosphate → H2O + NAD + DMAPP | cytosol | 1.17.1.2 | - | -